Isopentenyl diphosphate biosynthesis via mevalonate pathway in Enterococcus saigonensis

Class: Isoprenoid biosynthesis. Proteins placed by automatic annotation (unreviewed entries).

Other members. Genes: mvk (EsVE80_20520, A0A679IDZ2), EsVE80_20540 (A0A679INU8)
